# Long-term depression - Sarcophilus harrisii (Tasmanian devil)
KEGG pathway shr04730
Organism: Sarcophilus harrisii (Tasmanian devil) (Eukaryotes > Animals > Mammals > other Metatheria)
Projected from a reference pathway through KEGG orthologs, so not all of it need apply to this organism.
Class: Organismal Systems > Nervous system

Cerebellar long-term depression (LTD), thought to be a molecular and cellular basis for cerebellar learning, is a process involving a decrease in the synaptic strength between parallel fiber (PF) and Purkinje cells (PCs) induced by the conjunctive activation of PFs and climbing fiber (CF). Multiple signal transduction pathways have been shown to be involved in this process. Activation of PFs terminating on spines in dendritic branchlets leads to glutamate release and activation of both AMPA and mGluRs. Activation of CFs, which make multiple synaptic contacts on proximal dendrites, also via AMPA receptors, opens voltage-gated calcium channels (VGCCs) and causes a generalized influx of calcium. These cellular signals, generated from two different synaptic origins, trigger a cascade of events culminating in a phosphorylation-dependent, long-term reduction in AMPA receptor sensitivity at the PF-PC synapse. This may take place either through receptor internalization and/or through receptor desensitization.

Interactions and regulation (reference wiring, genes placed by orthology)
NOS1 is linked to GUCY1A1 group (GUCY1A1, GUCY1A2, GUCY1B1, 100932257 [GUCY1B]) and HRAS group (HRAS, KRAS, NRAS, 100929168 [HRAS], 100927252 [KRAS], 100929426 [KRAS]) via Nitric oxide.
HRAS group activates BRAF/RAF1/ARAF.
BRAF/RAF1/ARAF activates MAP2K1/MAP2K2.
MAP2K1/MAP2K2 activates MAPK1/MAPK3.
MAPK1/MAPK3 activates PLA2G4E group (PLA2G4E, PLA2G4B, PLA2G4D, PLA2G4F, PLA2G4C, PLA2G4A).
PLA2G4E group is linked to PRKCA/PRKCB/PRKCG via Arachidonate.
PRKCA/PRKCB/PRKCG is linked to CACNA1A via Calcium cation.
CACNA1A is linked to Calcium cation via PRKCA/PRKCB/PRKCG.
GUCY1A1 group is linked to PRKG1/PRKG2 via 3',5'-Cyclic GMP.
PRKG1/PRKG2 activates PPP1R17.
PPP1R17 inhibits PPP2R1B group (PPP2R1B, PPP2R1A, PPP2CB, PPP2CA, 100932648 [PPP2C]).
PPP2R1B group inhibits MAP2K1/MAP2K2, MAPK1/MAPK3 and PRKCA/PRKCB/PRKCG.
GRID2 is linked to L-Glutamate (relation type not given).
GRM1 is linked to L-Glutamate (relation type not given).
GRM1 activates GNA12 group (GNA12, GNAO1, GNAZ, GNAI2, GNAI1, GNAI3, GNAS, GNA13) and GNAQ/GNA11.
GNAQ/GNA11 activates PLCB3 group (PLCB3, PLCB2, PLCB4, PLCB1).
PLCB3 group is linked to PRKCA/PRKCB/PRKCG via Diacylglycerol.
PLCB3 group is linked to ITPR1/ITPR2/ITPR3 via D-myo-Inositol 1,4,5-trisphosphate.
GNA12 group activates PLA2G4E group.
GRIA1/GRIA2/GRIA3 is linked to L-Glutamate (relation type not given).
GRIA1/GRIA2/GRIA3 activates LYN.
LYN activates PRKCA/PRKCB/PRKCG.
RYR1 is linked to Calcium cation and CACNA1A via PRKCA/PRKCB/PRKCG.
CRH/111718575 [CRH] activates CRHR1.
CRHR1 activates GNA12 group.
IGF1 activates IGF1R.
IGF1R activates GNA12 group.

Genes
MAPK1 (100913231): mitogen-activated protein kinase 1 isoform X1 [K04371; EC 2.7.11.24]
PRKCA (100913337): protein kinase C alpha type [K02677; EC 2.7.11.13]
PLA2G4E (100913647): cytosolic phospholipase A2 epsilon [K16342; EC 3.1.1.4]
ARAF (100913901): serine/threonine-protein kinase A-Raf [K08845; EC 2.7.11.1]
PLA2G4B (100914602): cytosolic phospholipase A2 beta [K16342; EC 3.1.1.4]
GNAI2 (100914706): guanine nucleotide-binding protein G(i) subunit alpha-2 [K04630]
GNAO1 (100914773): guanine nucleotide-binding protein G(o) subunit alpha isoform X1 [K04534]
KRAS (100915526): GTPase KRas isoform X1 [K07827]
CRH (100915564): corticoliberin [K05256]
GNAQ (100916183): guanine nucleotide-binding protein G(q) subunit alpha isoform X1 [K04634]
GNA12 (100916443): guanine nucleotide-binding protein subunit alpha-12 [K04346]
IGF1R (100916673): insulin-like growth factor 1 receptor [K05087; EC 2.7.10.1]
RYR1 (100916717): LOW QUALITY PROTEIN: ryanodine receptor 1 [K04961]
GNAI1 (100916740): guanine nucleotide-binding protein G(i) subunit alpha-1 isoform X1 [K04630]
GNAZ (100916887): guanine nucleotide-binding protein G(z) subunit alpha [K04535]
ITPR3 (100916996): inositol 1,4,5-trisphosphate receptor type 3 isoform X2 [K04960]
MAP2K2 (100917396): dual specificity mitogen-activated protein kinase kinase 2 isoform X1 [K04369; EC 2.7.12.2]
PLA2G4D (100917893): cytosolic phospholipase A2 delta [K16342; EC 3.1.1.4]
PLA2G4F (100918158): cytosolic phospholipase A2 zeta isoform X1 [K16342; EC 3.1.1.4]
ITPR1 (100918532): inositol 1,4,5-trisphosphate receptor type 1 isoform X7 [K04958]
IGF1 (100918816): insulin-like growth factor I isoform X1 [K05459]
GRM1 (100919608): metabotropic glutamate receptor 1 isoform X1 [K04603]
CRHR1 (100919690): corticotropin-releasing factor receptor 1 [K04578]
GNA11 (100920179): guanine nucleotide-binding protein subunit alpha-11 [K04635]
NOS1 (100921140): nitric oxide synthase, brain isoform X1 [K13240; EC 1.14.13.39]
ITPR2 (100921270): inositol 1,4,5-trisphosphate receptor type 2 [K04959]
MAP2K1 (100921899): dual specificity mitogen-activated protein kinase kinase 1 isoform X1 [K04368; EC 2.7.12.2]
PPP2CB (100921980): serine/threonine-protein phosphatase 2A catalytic subunit beta isoform [K04382; EC 3.1.3.16]
PPP2R1B (100922551): serine/threonine-protein phosphatase 2A 65 kDa regulatory subunit A beta isoform isoform X1 [K03456]
PLCB3 (100922938): 1-phosphatidylinositol 4,5-bisphosphate phosphodiesterase beta-3 [K05858; EC 3.1.4.11]
PRKCB (100924022): protein kinase C beta type isoform X1 [K19662; EC 2.7.11.13]
GRIA1 (100924175): glutamate receptor 1 isoform X1 [K05197]
PPP1R17 (100924372): protein phosphatase 1 regulatory subunit 17 [K08067]
GRID2 (100925044): glutamate receptor ionotropic, delta-2 isoform X1 [K05207]
CACNA1A (100925240): voltage-dependent P/Q-type calcium channel subunit alpha-1A isoform X1 [K04344]
GRIA3 (100925736): glutamate receptor 3 isoform X2 [K05199]
PLA2G4C (100927005): cytosolic phospholipase A2 gamma isoform X1 [K16342; EC 3.1.1.4]
PPP2CA (100927043): serine/threonine-protein phosphatase 2A catalytic subunit alpha isoform [K04382; EC 3.1.3.16]
PPP2R1A (100927161): serine/threonine-protein phosphatase 2A 65 kDa regulatory subunit A alpha isoform [K03456]
100927252: ras-related protein Rab-26-like [K07827]
PLA2G4A (100927268): cytosolic phospholipase A2 isoform X1 [K16342; EC 3.1.1.4]
PRKG2 (100927283): cGMP-dependent protein kinase 2 isoform X1 [K19477; EC 2.7.11.12]
GRIA2 (100927884): glutamate receptor 2 isoform X1 [K05198]
GUCY1A1 (100928661): guanylate cyclase soluble subunit alpha-1 [K12318; EC 4.6.1.2]
GNAI3 (100928725): guanine nucleotide-binding protein G(i) subunit alpha [K04630]
PRKG1 (100928746): cGMP-dependent protein kinase 1 isoform X1 [K07376; EC 2.7.11.12]
NRAS (100928986): GTPase NRas [K07828]
PLCB2 (100929015): 1-phosphatidylinositol 4,5-bisphosphate phosphodiesterase beta-2 isoform X1 [K05858; EC 3.1.4.11]
100929168: ras-like protein [K02833]
LYN (100929196): tyrosine-protein kinase Lyn isoform X1 [K05854; EC 2.7.10.2]
GUCY1A2 (100929308): guanylate cyclase soluble subunit alpha-2 [K12318; EC 4.6.1.2]
100929426: ras protein let-60-like [K07827]
GNAS (100930666): guanine nucleotide-binding protein G(s) subunit alpha [K04632]
GUCY1B1 (100931427): guanylate cyclase soluble subunit beta-1 isoform X2 [K12319; EC 4.6.1.2]
GNA13 (100932191): guanine nucleotide-binding protein subunit alpha-13 [K04639]
100932257: guanylate cyclase soluble subunit beta-2-like [K12319; EC 4.6.1.2]
100932648: serine/threonine-protein phosphatase 2A catalytic subunit beta isoform-like [K04382; EC 3.1.3.16]
PLCB4 (100934049): 1-phosphatidylinositol 4,5-bisphosphate phosphodiesterase beta-4 isoform X1 [K05858; EC 3.1.4.11]
PLCB1 (100934311): 1-phosphatidylinositol 4,5-bisphosphate phosphodiesterase beta-1 isoform X1 [K05858; EC 3.1.4.11]
MAPK3 (100934330): mitogen-activated protein kinase 3 [K04371; EC 2.7.11.24]
BRAF (100934801): serine/threonine-protein kinase B-raf isoform X1 [K04365; EC 2.7.11.1]
RAF1 (100935202): RAF proto-oncogene serine/threonine-protein kinase isoform X2 [K04366; EC 2.7.11.1]
PRKCG (100935225): protein kinase C gamma type [K19663; EC 2.7.11.13]
111718575: corticoliberin-like [K05256]
HRAS (116419913): GTPase HRas [K02833]

Compounds on the reference map, across all species
L-Glutamate; Calcium cation; Diacylglycerol; Arachidonate; Nitric oxide; 1,2-Diacyl-sn-glycerol; 3',5'-Cyclic GMP; D-myo-Inositol 1,4,5-trisphosphate; Sodium cation

Related pathways
Calcium signaling pathway; Glutamatergic synapse
